7,8-dihydroneopterin triphosphate biosynthesis in Rheinheimera salexigens

Class: Cofactor biosynthesis. Proteins placed by automatic annotation (unreviewed entries).

Sub-pathway: 7,8-dihydroneopterin triphosphate from GTP
Step 1 of 1: GTP cyclohydrolase I (EC 3.5.4.16). Genes: folE (BI198_06485, A0A1E7Q537)
  GTP + H2O = 7,8-dihydroneopterin 3'-triphosphate + formate + H(+) [RHEA:17473]
